52773.3 (emmamglass/Bacterial_Pathogens_GENRE_Database): Peptidoglycan biosynthesis
Organism: Schaalia meyeri
8 reactions and 13 genes.
The model file names no subsystems; reactions are grouped by the subsystem or pathway that their identifiers have in BiGG, VMH, KEGG or MetaCyc, so a group may be only a fragment of its pathway.
Identifiers like mos:AXE82_00405 are KEGG genes, often of other species, which seem to stand in for this genome's matching genes.

- Bactoprenyl diphosphate => Undecaprenyl-diphospho-N-acetylmuramoyl--N-acetylglucosamine-L-ala-D-glu-meso-2-6-diaminopimeloyl-D-ala-D-ala in the cytosol. [Poly-N-Acetyl-D-Glucosaminyl-(1->4)-(N-Acetyl-D-Muramoylpentapeptide)]-Diphosphoundecaprenol:[N-Acetyl-D-Glucosaminyl-(1->4)-N-Acetyl-D-Muramoylpentapeptide]-Diphosphoundecaprenol Polysaccharidetransferase (EC 2.4.1.129), encoded by mos:AXE82_00405 or cpy:Cphy_1337 or moi:MOVS_03140 or amy:ADJ76_07295.
- Undecaprenyl-diphospho-N-acetylmuramoyl-L-alanyl-D-glutamyl-meso-2-6-diaminopimeloyl-D-alanyl-D-alanine + UDP-N-acetylglucosamine <=> Undecaprenyl-diphospho-N-acetylmuramoyl--N-acetylglucosamine-L-ala-D-glu-meso-2-6-diaminopimeloyl-D-ala-D-ala + UDP in the cytosol. Udp-N-Acetyl-D-Glucosamine:Undecaprenyl-Diphospho-N-Acetylmuramoyl-L-Alanyl-Gamma-D-Glutamyl-Meso-2,6-Diaminopimeloyl-D-Alanyl-D-Alanine 4-Beta-N-Acetylglucosaminlytransferase (EC 2.4.1.227), encoded by amy:ADJ76_02100 or lxy:O159_16300.
- Bactoprenyl diphosphate + H2O => Undecaprenylphosphate + Phosphate + 2 H+ in the cytosol. Undecaprenyl-diphosphate phosphohydrolase (EC 3.6.1.27), encoded by sang:SAIN_1329 or asla:NCTC11923_00746.
- UDPMurAc(oyl-L-Ala-D-gamma-Glu-L-Lys-D-Ala-D-Ala) + Undecaprenylphosphate <=> MurAc(oyl-L-Ala-D-gamma-Glu-L-Lys-D-Ala-D-Ala)-diphospho- undecaprenol + UMP in the cytosol. Udpmurac(Oyl-L-Ala-D-Gamma-Glu-L-Lys-D-Ala-D-Ala):Undecaprenyl-Phosphate Phospho-N-Acetylmuramoyl-Pentapeptide-Transferase (EC 2.7.8.13), encoded by amy:ADJ76_02085.
- UDP-N-acetylmuramoyl-L-alanyl-D-glutamyl-6-carboxy-L-lysyl-D-alanyl- D-alanine + Undecaprenylphosphate <=> UMP + Undecaprenyl-diphospho-N-acetylmuramoyl-L-alanyl-D-glutamyl-meso-2-6-diaminopimeloyl-D-alanyl-D-alanine in the cytosol. Udp-N-Acetylmuramoyl-L-Alanyl-Gamma-D-Glutamyl-Meso-2,6-Diaminopimeloyl-D-Alanyl-D-Alanine:Undecaprenyl-Phosphate Phospho-N-Acetylmuramoyl-Pentapeptide-Transferase (EC 2.7.8.13), encoded by amy:ADJ76_02085.
- MurAc(oyl-L-Ala-D-gamma-Glu-L-Lys-D-Ala-D-Ala)-diphospho- undecaprenol + UDP-N-acetylglucosamine <=> Undecaprenyl-diphospho-N-acetylmuramoyl-(N-acetylglucosamine)-L-alanyl-gamma-D-glutamyl-L-lysyl-D-alanyl-D-alanine + UDP in the cytosol. Udp-N-Acetyl-D-Glucosamine:N-Acetyl-Alpha-D-Muramyl(Oyl-L-Ala-Gamma-D-Glu-L-Lys-D-Ala-D-Ala)-Diphosphoundecaprenol 4-Beta-N-Acetylglucosaminlytransferase (EC 2.4.1.227), encoded by amy:ADJ76_02100 or lxy:O159_16300.
- Undecaprenyl-diphospho-N-acetylmuramoyl-(N-acetylglucosamine)-L-alanyl-gamma-D-glutamyl-L-lysyl-D-alanyl-D-alanine + L-Alanyl-tRNA <=> Undecaprenyl-diphospho-N-acetylmuramoyl-(N-acetylglucosamine)-L-alanyl-gamma-D-glutamyl-L-lysyl-(L-alanyl)-D-alanyl-D-alanine + H+ + tRNA(Ala) in the cytosol. L-alanyl-tRNA:undecaprenyl-diphospho-N-acetylmuramoyl-(N-acetylglucosamine)-L-alanyl-gamma-D-glutamyl-L-lysyl-D-alanyl-D-alanine N6-alanyltransferase (EC 2.3.2.10), encoded by xyl:ET495_05710.
- UDP-N-acetylmuramoyl-L-alanyl-D-glutamyl-L-lysine + ATP + Ala-Ala <=> UDP-N-acetylmuramoyl-L-alanyl-D-glutamyl-L-lysyl-D-alanyl-D-alanine + ADP + Phosphate + H+ in the cytosol. Udp-N-Acetylmuramoyl-L-Alanyl-D-Glutamyl-L-Lysine:Alanyl-D-Alanine Ligase (Adp-Forming) (EC 6.3.2.10), encoded by amy:ADJ76_02080 or slac:SKTS_14590 or hmo:HM1_1592.

Genes: amy:ADJ76_02100, lxy:O159_16300, mos:AXE82_00405, cpy:Cphy_1337, moi:MOVS_03140, amy:ADJ76_07295, xyl:ET495_05710, sang:SAIN_1329, asla:NCTC11923_00746, amy:ADJ76_02085, amy:ADJ76_02080, slac:SKTS_14590, hmo:HM1_1592